Organism: Nocardioides eburneiflavus. Proteins placed by automatic annotation (unreviewed entries).

Sub-pathway: sulfite from sulfate
Step 2 of 3: adenylyl-sulfate kinase (EC 2.7.1.25). Genes: cysC (EXE59_06930, A0A4Z1CP21)
  adenosine 5'-phosphosulfate + ATP = 3'-phosphoadenylyl sulfate + ADP + H(+) [RHEA:24152]

Pathway: hydrogen sulfide biosynthesis (sulfur metabolism) in Nocardioides eburneiflavus.
